Alginate biosynthesis in Pseudoxanthobacter soli DSM 19599

Class: Glycan biosynthesis. Proteins placed by automatic annotation (unreviewed entries).

Other members. Genes: SAMN02745172_03579 (A0A1M7ZPW7)
